Organism: Amniculicola lignicola CBS 123094. Proteins placed by automatic annotation (unreviewed entries).

Sub-pathway: sirohydrochlorin from precorrin-2
Step 1 of 1: precorrin-2 dehydrogenase (EC 1.3.1.76). Genes: P154DRAFT_624992 (A0A6A5VX96)
  precorrin-2 + NAD(+) = sirohydrochlorin + NADH + 2 H(+) [RHEA:15613]

Pathway: siroheme biosynthesis (porphyrin-containing compound metabolism) in Amniculicola lignicola CBS 123094.
